A pathway in Equus caballus.

Interactions (the order is not curated; it follows the arrows of the diagram):
1. BRCA1 stimulates RPA (RPA3:RPA2:RPA1 complex)
2. XPC complex (RAD23B:XPC:RAD23A:CETN2 complex) stimulates Transcription factor II H (TFIIH) (GTF2H5:GTF2H4:CDK7:MNAT1:CCNH:ERCC2:ERCC3:GTF2H1:p44/GTF2H2 (LOC100073305):GTF2H3 complex) (XPC then recruits the general transcription/repair factor TFIIH to the lesion (10,11), which verifies the presence and location of damage (12), and then opens up the damaged DNA for subsequent excision R; PMID 29069470)
3. Transcription factor II H (TFIIH) (GTF2H5:GTF2H4:CDK7:MNAT1:CCNH:ERCC2:ERCC3:GTF2H1:p44/GTF2H2 (LOC100073305):GTF2H3 complex) leads to DNA unwinding by XPB and XPD helicases
4. Transcription factor II H (TFIIH) (GTF2H5:GTF2H4:CDK7:MNAT1:CCNH:ERCC2:ERCC3:GTF2H1:p44/GTF2H2 (LOC100073305):GTF2H3 complex) stimulates ERCC4
5. ERCC4 stimulates RFC1:RFC2:RFC3:RFC4:RFC5 complex (PMID 18079701)
6. RFC1:RFC2:RFC3:RFC4:RFC5 complex stimulates POLD1:POLD2:POLD3:POLD4 complex (PMID 20227374)
7. RFC1:RFC2:RFC3:RFC4:RFC5 complex stimulates PCNA (PMID 15210332)
8. POLD1:POLD2:POLD3:POLD4 complex stimulates LIG1
9. PCNA stimulates POLD1:POLD2:POLD3:POLD4 complex
10. PCNA stimulates POLE:POLE2:POLE3:POLE4 complex (https://www.bio-rad.com/en-ch/prime-pcr-assays/pathway/cell-cycle-transition-termination-dna-replication)
11. PCNA stimulates POLK (PMID 20227374)
12. PCNA stimulates POLH (PMID 21855803)
13. POLE:POLE2:POLE3:POLE4 complex stimulates LIG1
14. POLK stimulates LIG1
15. POLH stimulates LIG1
16. XPA stimulates ERCC1
17. PARP1 stimulates CHD1L
18. PARP1 modifies H2AC6 (PMID 16473935, 22492724)
19. [DNA damage signaling] stimulates SLX4:SLX4IP complex
20. SLX4:SLX4IP complex stimulates ERCC1
21. GPS1:RBX1:CUL4A:CUL4B:ERCC8:DDB1 (CYB561A3) complex stimulates XAB2
22. UV-DDB; XPE complex (PARP1:RBX1:CUL4A:CUL4B:DDB2:DDB1 (CYB561A3):GPS1 complex) catalyses XPC (In case of UV-damage, UV-DDB ubiquitinates XPC; PMID 20368362, 15882621)
23. UV-DDB; XPE complex (PARP1:RBX1:CUL4A:CUL4B:DDB2:DDB1 (CYB561A3):GPS1 complex) catalyses XPA (ubiquitination)
24. XPA binds ERCC3
25. XPA binds ERCC2
26. RNA polymerase II stimulates ERCC6 (PMID 16751180)
27. ERCC6 stimulates ERCC8
28. ERCC8 catalyses ERCC6 (PMID 16751180)
29. UVSSA stimulates Transcription factor II H (TFIIH) (GTF2H5:GTF2H4:CDK7:MNAT1:CCNH:ERCC2:ERCC3:GTF2H1:p44/GTF2H2 (LOC100073305):GTF2H3 complex) (UVSSA–TFIIH p62 interaction is crucial for progression of the TCR initiation process to unwind DNA damage; PMID 29069470)
30. BRCA1 stimulates RPA (RPA3:RPA2:RPA1 complex) (PMID 23901102)
31. BRCA1 stimulates RAD18 (PMID 23901102)
32. RPA (RPA3:RPA2:RPA1 complex) stimulates RFC1:RFC2:RFC3:RFC4:RFC5 complex (PMID 18079701)
33. RPA (RPA3:RPA2:RPA1 complex) stimulates RAD18 (PMID 19029798)
34. RAD18 catalyses PCNA (PMID 32358495)
35. RAD18 catalyses XRCC1 (PMID 32358495)
36. ERCC6 stimulates XRCC1
37. Legend: UV radiation DNA Mutated XP gene Nucleotide lesion Stimulation Ubiquitylation catalyses Legend: UV radiation DNA Mutated XP gene Nucleotide lesion Stimulation Ubiquitylation
38. Legend: UV radiation DNA Mutated XP gene Nucleotide lesion Stimulation Ubiquitylation stimulates Legend: UV radiation DNA Mutated XP gene Nucleotide lesion Stimulation Ubiquitylation

Also drawn, without a connecting line: BRCA1; ERCC3; ERCC2; LIG3

Genes and proteins (58): ERCC6, GTF2H5, GTF2H4, BRCA1, SLX4, XAB2, POLK, CHD1L, GPS1, RPA3, USP7, UVSSA, XRCC1, PARP1, RPA2, HMGN1, H2AC6, RPA1, SLX4IP, RAD23B, XPA, RAD18, POLD1, LIG3, POLH, LIG1, RBX1, CUL4A, CUL4B, ERCC8, CYB561A3, CDK7, MNAT1, CCNH, ERCC2, ERCC3, GTF2H1, LOC100073305, GTF2H3, ERCC1, ERCC4, POLD2, POLD3, POLD4, POLE, POLE2, POLE3, POLE4, PCNA, RFC1, RFC2, RFC3, RFC4, RFC5, DDB2, XPC, RAD23A, CETN2

This is the pathway: Nucleotide excision repair in xeroderma pigmentosum
Equus caballus pathway, WikiPathways WP5114
This pathway was inferred from Homo sapiens pathway WP5114.gpml (WP5114_r139851) with a 95.0% conversion rate.
Classified as: nucleotide excision repair pathway; xeroderma pigmentosum; Cockayne syndrome; DNA repair pathway

This pathway describes the process of Nucleotide Excision Repair (NER) in Xeroderma Pigmentosum (XP). Nucleotide excision repair is a DNA repair mechanism that repairs DNA damaged by UV radiation. This type of damage produces bulky distortions in the shape of DNA double helix due to the addition of DNA adducts, mostly thymine dimers and 6,4-photoproducts.

Recognition of distortions leads to the removal of a short single-stranded DNA segment that includes the lesion, creating a single-strand gap in the DNA. That is subsequently filled in by DNA polymerase, which uses the undamaged strand as a template. NER can be divided into two subpathways (blobal genomic NER and transcription coupled NER) that differ only in their recognition of helix-distorting DNA damage. Nucleotide excision repair has more complexity in eukaryotes. 

Nucleotide excision repair (NER) is a particularly important DNA repair mechanism as evidenced by the severe human diseases that result from in-born genetic mutations of NER proteins including xeroderma pigmentosum and Cockayne syndrome.

This pathway was adapted from KEGG, REPAIRtoire, and Wikipedia. The pathway layout is based on KEGG.

Linked pathways: DNA damage signaling
Diagram labels: Step 2 - DNA binding and unwinding; Step 1 - Recognition of damaged DNA; Step 3 - Incision and excision; Early chromatin remodeling; Global genome repair; Step 4 - Gap-filling, DNA synthesis and ligation; DNA polymerases; Inhibition of UV-DDB when no UV-damage is present. With UV damage, inhibition is lifted; UVR; UV-damaged DNA; Transcription-coupled repair; The choice of DNA ligase depends on the DNA polymerase involved in repair synthesis and probably the stage of the cell cycle (Moser et al. 2007).; In non-replicating cells; In replicating cells; Ligation
Notes on components:
- POLK: DNA polymerase kappa
- XPA: "Furthermore, the DDB2 complex-mediated ubiquitylation plays a role in recruiting XPA to damaged sites".
- XPA: One of the key roles of XPA is to coordinate the assembly of other NER core factors around the DNA damage site before lesion excision
- XPA: XPA functions in damage verification step in NER, as well as a molecular scaffold to assemble other NER core factors around the DNA damage site
- POLH: DNA polymerase eta
- CDK7: This subcomplex dissociates after XPA binds
- POLD3: DNA polymerase delta
- DDB2: Structural analysis revealed that DDB2 interacts extensively with DNA containing a lesion, while DDB1 stabilizes DDB2 but does not bind to DNA. DDB2 unwinds and kinks the DNA, and the lesion is consequently flipped out and partially held in a shallow binding pocket of DDB2
- CETN2: "CENTRIN 2 enhances the affinity of XPC/RAD23B for DNA distortions"
Literature for components:
- BRCA1: PMID 23901102
- XAB2: PMID 33010169
- CHD1L: PMID 23045548
- GPS1: PMID 22118460
- RNA polymerase II: PMID 23906714
- PARP1: PMID 23045548
- ERCC6: PMID 29955842
- SLX4IP: PMID 31495888
- RAD23B: PMID 10854423
- XPA: PMID 20368362, 26865925, 32235701
- XPA: PMID 11972036, 32235701
- LIG1: PMID 17643379
- ERCC4: PMID 21452186
- CUL4A: PMID 22453236
- DDB2: PMID 20368362
- CETN2: PMID 21676658
References:
- Vasquez KM et al. (2002) Human XPA and RPA DNA repair proteins participate in specific recognition of triplex-induced helical distortions. Proc Natl Acad Sci U S A. PMID 11972036
- Graf N et al. . PMID 21452186
- Tian F et al. (2013) BRCA1 promotes the ubiquitination of PCNA and recruitment of translesion polymerases in response to replication blockade. Proc Natl Acad Sci U S A. PMID 23901102
- Zhang ET et al. (2015) Architecture of the human XPC DNA repair and stem cell coactivator complex. Proc Natl Acad Sci U S A. PMID 26627236
- Kapetanaki MG et al. (2006) The DDB1-CUL4ADDB2 ubiquitin ligase is deficient in xeroderma pigmentosum group E and targets histone H2A at UV-damaged DNA sites. Proc Natl Acad Sci U S A. PMID 16473935
- Liu L et al. (2012) Essential role of the CUL4B ubiquitin ligase in extra-embryonic tissue development during mouse embryogenesis. Cell Res. PMID 22453236
- Takedachi A et al. (2010) DDB2 complex-mediated ubiquitylation around DNA damage is oppositely regulated by XPC and Ku and contributes to the recruitment of XPA. Mol Cell Biol. PMID 20368362
- Ogi T et al. (2010) Three DNA polymerases, recruited by different mechanisms, carry out NER repair synthesis in human cells. Mol Cell. PMID 20227374
- Vermeulen W et al. (2013) Mammalian transcription-coupled excision repair. Cold Spring Harb Perspect Biol. PMID 23906714
- Huttner D et al. (2008) Cooperation of replication protein A with the ubiquitin ligase Rad18 in DNA damage bypass. Cell Cycle. PMID 19029798
- Okuda M et al. (2017) Common TFIIH recruitment mechanism in global genome and transcription-coupled repair subpathways. Nucleic Acids Res. PMID 29069470
- Groisman R et al. (2006) CSA-dependent degradation of CSB by the ubiquitin-proteasome pathway establishes a link between complementation factors of the Cockayne syndrome. Genes Dev. PMID 16751180
- Pines A et al. (2012) PARP1 promotes nucleotide excision repair through DDB2 stabilization and recruitment of ALC1. J Cell Biol. PMID 23045548
- Zhang H et al. (2019) SLX4IP acts with SLX4 and XPF-ERCC1 to promote interstrand crosslink repair. Nucleic Acids Res. PMID 31495888
- Sugasawa K et al. (2005) UV-induced ubiquitylation of XPC protein mediated by UV-DDB-ubiquitin ligase complex. Cell. PMID 15882621
- Zlatanou A et al. (2011) The hMsh2-hMsh6 complex acts in concert with monoubiquitinated PCNA and Pol η in response to oxidative DNA damage in human cells. Mol Cell. PMID 21855803
- Fadda E (2016) Role of the XPA protein in the NER pathway: A perspective on the function of structural disorder in macromolecular assembly. Comput Struct Biotechnol J. PMID 26865925
- Lee J et al. (2007) DCAFs, the missing link of the CUL4-DDB1 ubiquitin ligase. Mol Cell. PMID 17588513
- Rapić-Otrin V et al. (2002) Sequential binding of UV DNA damage binding factor and degradation of the p48 subunit as early events after UV irradiation. Nucleic Acids Res. PMID 12034848
- Renaud E et al. (2011) Differential contribution of XPC, RAD23A, RAD23B and CENTRIN 2 to the UV-response in human cells. DNA Repair (Amst). PMID 21676658
- Thakar T et al. (2020) Ubiquitinated-PCNA protects replication forks from DNA2-mediated degradation by regulating Okazaki fragment maturation and chromatin assembly. Nat Commun. PMID 32358495
- Mocquet V et al. (2008) Sequential recruitment of the repair factors during NER: the role of XPG in initiating the resynthesis step. EMBO J. PMID 18079701
- Majka J et al. (2004) The PCNA-RFC families of DNA clamps and clamp loaders. Prog Nucleic Acid Res Mol Biol. PMID 15210332
- Luijsterburg MS et al. (2012) DDB2 promotes chromatin decondensation at UV-induced DNA damage. J Cell Biol. PMID 22492724
- Menoni H et al. (2018) The transcription-coupled DNA repair-initiating protein CSB promotes XRCC1 recruitment to oxidative DNA damage. Nucleic Acids Res. PMID 29955842
- Fischer ES et al. (2011) The molecular basis of CRL4DDB2/CSA ubiquitin ligase architecture, targeting, and activation. Cell. PMID 22118460
- Borszéková Pulzová L et al. (2020) XPA: DNA Repair Protein of Significant Clinical Importance. Int J Mol Sci. PMID 32235701
- Miao F et al. (2000) 3-Methyladenine-DNA glycosylase (MPG protein) interacts with human RAD23 proteins. J Biol Chem. PMID 10854423
- Kumar N et al. (2020) The involvement of nucleotide excision repair proteins in the removal of oxidative DNA damage. Nucleic Acids Res. PMID 33010169
- Moser J et al. (2007) Sealing of chromosomal DNA nicks during nucleotide excision repair requires XRCC1 and DNA ligase III alpha in a cell-cycle-specific manner. Mol Cell. PMID 17643379